Gut microbiome atlas model msp_0485: Peptidoglycan biosynthesis
Organism: unclassified Bacteroides (metagenomic species pangenome msp_0485)
9 reactions.
The model file names no subsystems; reactions are grouped by the subsystem or pathway that their identifiers have in BiGG, VMH, KEGG or MetaCyc, so a group may be only a fragment of its pathway.

1. UDP-N-acetylmuramoyl-L-alanyl-D-glutamyl-L-lysine:alanyl-D-alanine, EC 6.3.2.10
   ATP + Ala-Ala + UDP-N-acetylmuramoyl-L-alanyl-D-glutamyl-L-lysine => ADP + Phosphate + H+ + UDP-N-acetylmuramoyl-L-alanyl-D-glutamyl-L-lysyl-D-alanyl-D-alanine  (cytosol)

2. UDP-N-acetylmuramoyl-L-alanyl-D-glutamyl-L-lysine:alanyl-D-alanine, EC 6.3.2.10
   ATP + Ala-Ala + UDP-N-acetylmuramoyl-L-alanyl-gamma-D-glutamyl-L-lysine => ADP + Phosphate + H+ + UDPMurAc(oyl-L-Ala-D-gamma-Glu-L-Lys-D-Ala-D-Ala)  (cytosol)

3. UDPMurAc(oyl-L-Ala-D-gamma-Glu-L-Lys-D-Ala-D-Ala):undecaprenyl-, EC 2.7.8.13
   Undecaprenylphosphate + UDPMurAc(oyl-L-Ala-D-gamma-Glu-L-Lys-D-Ala-D-Ala) <=> UMP + MurAc(oyl-L-Ala-D-gamma-Glu-L-Lys-D-Ala-D-Ala)-diphospho- undecaprenol  (cytosol)

4. UDPMurAc(oyl-L-Ala-D-gamma-Glu-L-Lys-D-Ala-D-Ala):undecaprenyl-, EC 2.7.8.13
   Undecaprenylphosphate + UDP-N-acetylmuramoyl-L-alanyl-D-glutamyl-6-carboxy-L-lysyl-D-alanyl- D-alanine <=> UMP + Undecaprenyl-diphospho-N-acetylmuramoyl-L-alanyl-D-glutamyl-meso-2-6-diaminopimeloyl-D-alanyl-D-alanine  (cytosol)

5. UDP-N-acetylglucosamine-N-acetylmuramyl-(pentapeptide)pyrophosphoryl-undecaprenol N-acetylglucosamine transferase, EC 2.4.1.227
   UDP-N-acetylglucosamine + Undecaprenyl-diphospho-N-acetylmuramoyl-L-alanyl-D-glutamyl-meso-2-6-diaminopimeloyl-D-alanyl-D-alanine <=> UDP + Undecaprenyl-diphospho-N-acetylmuramoyl--N-acetylglucosamine-L-ala-D-glu-meso-2-6-diaminopimeloyl-D-ala-D-ala  (cytosol)

6. UDP-N-acetylglucosamine-N-acetylmuramyl-(pentapeptide)pyrophosphoryl-undecaprenol N-acetylglucosamine transferase, EC 2.4.1.227
   UDP-N-acetylglucosamine + MurAc(oyl-L-Ala-D-gamma-Glu-L-Lys-D-Ala-D-Ala)-diphospho- undecaprenol <=> UDP + Undecaprenyl-diphospho-N-acetylmuramoyl-(N-acetylglucosamine)-L-alanyl-gamma-D-glutamyl-L-lysyl-D-alanyl-D-alanine  (cytosol)

7. Undecaprenyl-diphospho-N-acetylmuramoyl-(N-acetylglucosamine)-, EC 6.3.1.2
   ATP + NH3 + Undecaprenyl-diphospho-N-acetylmuramoyl-(N-acetylglucosamine)-L-alanyl-gamma-D-glutamyl-L-lysyl-D-alanyl-D-alanine => ADP + Phosphate + H+ + Undecaprenyl-diphospho-N-acetylmuramoyl-(N-acetylglucosamine)-L-alanyl-D-isoglutaminyl-L-lysyl-D-alanyl-D-alanine  (cytosol)

8. ATP:undecaprenol phosphotransferase, EC 2.7.1.66
   ATP + Undecaprenol => ADP + Undecaprenylphosphate  (cytosol)

9. Undecaprenyl-diphosphate phosphohydrolase, EC 3.6.1.27
   H2O + Bactoprenyl diphosphate => Phosphate + H+ + Undecaprenylphosphate  (cytosol)